Organism: Spirodela polyrhiza
Source: MapMan bin assignment (MapMan store resource 545)

Component PEAPOD (1):
spipo0g0112600

Component (1):
spipo27g0021500

MapMan bin: RNA biosynthesis > transcriptional regulation > transcriptional repression > PPD-KIX repressor complex
Identifier: 15.5.51.7
Parent bin: RNA biosynthesis > transcriptional regulation > transcriptional repression
Child terms with annotated genes: RNA biosynthesis > transcriptional regulation > transcriptional repression > PPD-KIX repressor complex > component PEAPOD (1); RNA biosynthesis > transcriptional regulation > transcriptional repression > PPD-KIX repressor complex > component KIX (1)
